Galactose metabolism - Acinetobacter portensis
KEGG pathway apot00052
Organism: Acinetobacter portensis (Prokaryotes > Bacteria > other Gammaproteobacteria > Acinetobacter)
The steps and any description are KEGG's general ones. This genome's genes are matched to them by orthology.
Class: Metabolism > Carbohydrate metabolism

Reactions
UDP-alpha-D-galactose <=> UDP-glucose. UDP-glucose <=> UDP-alpha-D-galactose (R00291, EC 5.1.3.2). Catalysed by UDP-glucose 4-epimerase: MZO21_06615, galE (MZO21_12405).
D-Glucose 1-phosphate <=> UDP-glucose. UTP + D-Glucose 1-phosphate <=> Diphosphate + UDP-glucose (R00289, EC 2.7.7.9). Catalysed by UTP--glucose-1-phosphate uridylyltransferase: galU (MZO21_12420).
D-Glucose 1-phosphate <=> alpha-D-Glucose 6-phosphate (R00959, EC 5.4.2.2). Catalysed by phosphomannomutase / phosphoglucomutase: MZO21_09605.
